L-serine biosynthesis in Eudyptes filholi

Class: Amino-acid biosynthesis. Proteins placed by automatic annotation (unreviewed entries).

Sub-pathway: L-serine from 3-phospho-D-glycerate
Step 1 of 3: phosphoglycerate dehydrogenase (EC 1.1.1.95). Genes: PHGDH (FQV13_0012046, A0A8K0FHR0)
  (2R)-3-phosphoglycerate + NAD(+) = 3-phosphooxypyruvate + NADH + H(+) [RHEA:12641]
Step 2 of 3: phosphoserine transaminase (EC 2.6.1.52). Genes: Psat1 (FQV13_0010053, A0A8K0B969)
  O-phospho-L-serine + 2-oxoglutarate = 3-phosphooxypyruvate + L-glutamate [RHEA:14329]
Step 3 of 3: phosphoserine phosphatase (EC 3.1.3.3). Genes: PSPH (FQV13_0010226, A0A8K0BU97)
  O-phospho-D-serine + H2O = D-serine + phosphate [RHEA:24873]
  O-phospho-L-serine + H2O = L-serine + phosphate [RHEA:21208]
